One subsystem of EMBL GEMs Geopsychrobacter electrodiphilus DSM 16401, a genome-scale metabolic model of Geopsychrobacter electrodiphilus DSM 16401: 65 reactions and 5 genes.
The model file names no subsystems; reactions are grouped by the subsystem or pathway that their identifiers have in BiGG, VMH, KEGG or MetaCyc, so a group may be only a fragment of its pathway.

- 2',3'-Cyclic AMP [extracellular space] ⇌ 2',3'-Cyclic AMP [periplasm]. 23cAMP transport via diffusion (extracellular to periplasm), no gene assigned.
- 2',3'-Cyclic CMP [extracellular space] ⇌ 2',3'-Cyclic CMP [periplasm]. 23cCMP transport via diffusion (extracellular to periplasm), no gene assigned.
- 2',3'-Cyclic GMP [extracellular space] ⇌ 2',3'-Cyclic GMP [periplasm]. 23cGMP transport via diffusion (extracellular to periplasm), no gene assigned.
- 2',3'-Cyclic UMP [extracellular space] ⇌ 2',3'-Cyclic UMP [periplasm]. 23cUMP transport via diffusion (extracellular to periplasm), no gene assigned.
- 3 Hydroxyphenylacetic acid [extracellular space] ⇌ 3 Hydroxyphenylacetic acid [periplasm]. 3 hydroxyphenylacetic acid transport via diffusion extracellular to periplasm, encoded by WP_020675363.1.
- 4-Hydroxy-benzyl alcohol [extracellular space] ⇌ 4-Hydroxy-benzyl alcohol [periplasm]. 4-hydroxy-benzyl alcohol transport via diffusion (extracellular to periplasm), encoded by WP_026362311.1 or WP_083928884.1.
- L-alanine-D-glutamate-meso-2,6-diaminoheptanedioate-D-alanine [extracellular space] ⇌ L-alanine-D-glutamate-meso-2,6-diaminoheptanedioate-D-alanine [periplasm]. LalaDgluMdapDala (pentapeptide) transport via diffusion (extracellular to periplasm), no gene assigned.
- Acetate [extracellular space] ⇌ Acetate [periplasm]. Acetate transport via diffusion (extracellular to periplasm), encoded by WP_026362311.1 or WP_083928884.1.
- L-Asparagine [extracellular space] ⇌ L-Asparagine [periplasm]. L-asparagine transport via diffusion (extracellular to periplasm), no gene assigned.
- Arsenite [extracellular space] ⇌ Arsenite [periplasm]. Arsenite transport via diffusion (extracellular to periplasm), no gene assigned.
- Butyrate (n-C4:0) [extracellular space] ⇌ Butyrate (n-C4:0) [periplasm]. Butyrate transport via diffusion (extracellular to periplasm), encoded by WP_026362311.1 or WP_083928884.1.
- Calcium [extracellular space] ⇌ Calcium [periplasm]. Calcium (Ca+2) transport via diffusion (extracellular to periplasm) (EC 3.6.3.8), encoded by WP_026362311.1 or WP_083928884.1.
- Cadmium [extracellular space] ⇌ Cadmium [periplasm]. Cadmium (Cd+2) transport via diffusion (extracellular to periplasm), encoded by WP_026362311.1 or WP_083928884.1.
- Chloride [extracellular space] ⇌ Chloride [periplasm]. Chloride (Cl-1) transport via diffusion (extracellular to periplasm), encoded by WP_026362311.1 or WP_083928884.1.
- CO2 [extracellular space] ⇌ CO2 [periplasm]. CO2 transport via diffusion (extracellular to periplasm), encoded by WP_026362311.1 or WP_083928884.1.
- Co2+ [extracellular space] ⇌ Co2+ [periplasm]. Cobalt (Co+2) transport via diffusion (extracellular to periplasm), encoded by WP_026362311.1 or WP_083928884.1.
- Cu2+ [extracellular space] ⇌ Cu2+ [periplasm]. Copper (Cu+2) transport via diffusion (extracellular to periplasm), encoded by WP_026362311.1 or WP_083928884.1.
- Cu+ [extracellular space] ⇌ Cu+ [periplasm]. Copper (Cu+1) transport via diffusion (extracellular to periplasm), encoded by WP_026362311.1 or WP_083928884.1.
- Cytidine [extracellular space] ⇌ Cytidine [periplasm]. Cytidine transport via diffusion (extracellular to periplasm), no gene assigned.
- D Arabinose [extracellular space] ⇌ D Arabinose [periplasm]. D-arabinose transport via diffusion (extracellular to periplasm), encoded by WP_020675363.1.
- Decanoate (n-C10:0) [extracellular space] ⇌ Decanoate (n-C10:0) [periplasm]. Decanoate transport via diffusion (extracellular to periplasm), no gene assigned.
- Ethanol [extracellular space] ⇌ Ethanol [periplasm]. Ethanol transport via diffusion (extracellular to periplasm), encoded by WP_026362311.1 or WP_083928884.1.
- Fe2+ [extracellular space] ⇌ Fe2+ [periplasm]. Iron (II) transport via diffusion (extracellular to periplasm), encoded by WP_026362311.1 or WP_083928884.1.
- Fe3+ [extracellular space] ⇌ Fe3+ [periplasm]. Iron (III) transport via diffusion (extracellular to periplasm), encoded by WP_026362311.1 or WP_083928884.1.
- Formate [extracellular space] ⇌ Formate [periplasm]. Formate transport via diffusion (extracellular to periplasm), encoded by WP_026362311.1 or WP_083928884.1.
- Sn-Glycero-3-phosphocholine [extracellular space] ⇌ Sn-Glycero-3-phosphocholine [periplasm]. Glycero-3-phosphocholine transport via diffusion (extracellular to periplasm), no gene assigned.
- Sn-Glycero-3-phosphoethanolamine [extracellular space] ⇌ Sn-Glycero-3-phosphoethanolamine [periplasm]. Glycero-3-phosphoethanolamine transport via diffusion (extracellular to periplasm), no gene assigned.
- Glycerophosphoserine [extracellular space] ⇌ Glycerophosphoserine [periplasm]. Glycerophosphserine transport via diffusion (extracellular to periplasm), no gene assigned.
- D-Galacturonate [extracellular space] ⇌ D-Galacturonate [periplasm]. D-galacturonate transport via diffusion (extracellular to periplasm), encoded by WP_026362311.1 or WP_083928884.1.
- D-Glucuronate [extracellular space] ⇌ D-Glucuronate [periplasm]. D-glucuronat transport via diffusion (extracellular to periplasm), encoded by WP_026362311.1 or WP_083928884.1.
- Glycerol [extracellular space] ⇌ Glycerol [periplasm]. Glycerol transport via diffusion (extracellular to periplasm), encoded by WP_026362311.1 or WP_083928884.1.
- Glycine [extracellular space] ⇌ Glycine [periplasm]. Glycine transport via diffusion (extracellular to periplasm), no gene assigned.
- Reduced glutathione [extracellular space] ⇌ Reduced glutathione [periplasm]. Glutathione transport via diffusion (extracellular to periplasm), no gene assigned.
- H2O [extracellular space] ⇌ H2O [periplasm]. H2O transport via diffusion (extracellular to periplasm), encoded by WP_020676831.1 or WP_020676978.1 or WP_026362311.1 or WP_083928884.1 (can also be spontaneous).
- Hydrogen sulfide [extracellular space] ⇌ Hydrogen sulfide [periplasm]. H2s transport via diffusion (extracellular to periplasm), no gene assigned.
- H2 [extracellular space] ⇌ H2 [periplasm]. Hydrogen transport via diffusion (extracellular to periplasm), encoded by WP_026362311.1 or WP_083928884.1.
- H+ [extracellular space] ⇌ H+ [periplasm]. Proton transport via diffusion (extracellular to periplasm), encoded by WP_026362311.1 or WP_083928884.1.
- Hypoxanthine [extracellular space] ⇌ Hypoxanthine [periplasm]. Hypoxanthine transport via diffusion (extracellular to periplasm), encoded by WP_026362311.1 or WP_083928884.1.
- L-Isoleucine [extracellular space] ⇌ L-Isoleucine [periplasm]. L-isoleucine transport via diffusion (extracellular to periplasm), encoded by WP_026362311.1 or WP_083928884.1.
- Potassium [extracellular space] ⇌ Potassium [periplasm]. Potassium transport via diffusion (extracellular to periplasm), encoded by WP_026362311.1 or WP_083928884.1.
- L-Leucine [extracellular space] ⇌ L-Leucine [periplasm]. L-leucine transport via diffusion (extracellular to periplasm), encoded by WP_026362311.1 or WP_083928884.1.
- L-Lysine [extracellular space] ⇌ L-Lysine [periplasm]. L-lysine transport via diffusion (extracellular to periplasm), encoded by WP_026362311.1 or WP_083928884.1.
- Methanol [extracellular space] ⇌ Methanol [periplasm]. Methanol transport via diffusion (extracellular to periplasm), encoded by WP_026362311.1 or WP_083928884.1.
- L-Methionine [extracellular space] ⇌ L-Methionine [periplasm]. L-methionine transport via diffusion (extracellular to periplasm), no gene assigned.
- Magnesium [extracellular space] ⇌ Magnesium [periplasm]. Magnesium (Mg+2) transport via diffusion (extracellular to periplasm), encoded by WP_026362311.1 or WP_083928884.1.
- Mn2+ [extracellular space] ⇌ Mn2+ [periplasm]. Manganese (Mn+2) transport via diffusion (extracellular to periplasm), encoded by WP_026362311.1 or WP_083928884.1.
- Molybdate [extracellular space] ⇌ Molybdate [periplasm]. Molybdate transport via diffusion (extracellular to periplasm), encoded by WP_026362311.1 or WP_083928884.1.
- Methanesulfonate [extracellular space] ⇌ Methanesulfonate [periplasm]. Methanesulfonate transport via diffusion (extracellular to periplasm), encoded by WP_026362311.1 or WP_083928884.1.
- Nitrous oxide [extracellular space] ⇌ Nitrous oxide [periplasm]. Nitrious oxide transport via diffusion (extracellular to periplasm), no gene assigned.
- Sodium [extracellular space] ⇌ Sodium [periplasm]. Sodium transport via diffusion (extracellular to periplasm), encoded by WP_026362311.1 or WP_083928884.1.
- Ammonium [extracellular space] ⇌ Ammonium [periplasm]. Ammonia transport via diffusion (extracellular to periplasm), encoded by WP_026362311.1 or WP_083928884.1 (can also be spontaneous).
- Nickel [extracellular space] ⇌ Nickel [periplasm]. Nickel transport via diffusion (extracellular to periplasm), encoded by WP_026362311.1 or WP_083928884.1.
- Nitrite [extracellular space] ⇌ Nitrite [periplasm]. Nitrite transport via diffusion (extracellular to periplasm), encoded by WP_026362311.1 or WP_083928884.1.
- Nitrate [extracellular space] ⇌ Nitrate [periplasm]. Nitrate transport via diffusion (extracellular to periplasm), encoded by WP_026362311.1 or WP_083928884.1.
- Octanoate (n-C8:0) [extracellular space] ⇌ Octanoate (n-C8:0) [periplasm]. Octanoate transport via diffusion (extracellular to periplasm), no gene assigned.
- Phosphate [extracellular space] ⇌ Phosphate [periplasm]. Phosphate transport via diffusion (extracellular to periplasm), encoded by WP_026362311.1 or WP_083928884.1.
- Propionate (n-C3:0) [extracellular space] ⇌ Propionate (n-C3:0) [periplasm]. Propionate transport via diffusion, encoded by WP_026362311.1 or WP_083928884.1.
- L-Prolinylglycine [extracellular space] ⇌ L-Prolinylglycine [periplasm]. L-Prolinylglycine transport via diffusion (extracellular to periplasm), no gene assigned.
- Pyruvate [extracellular space] ⇌ Pyruvate [periplasm]. Pyruvate transport via diffusion (extracellular to periplasm), encoded by WP_026362311.1 or WP_083928884.1.
- D-Ribose [extracellular space] ⇌ D-Ribose [periplasm]. Ribose transport via diffusion (extracellular to periplasm), no gene assigned.
- Sulfite [extracellular space] ⇌ Sulfite [periplasm]. Sulfite transport via diffusion (extracellular to periplasm), encoded by WP_026362311.1 or WP_083928884.1.
- Sulfate [extracellular space] ⇌ Sulfate [periplasm]. Sulfate transport via diffusion (extracellular to periplasm), encoded by WP_026362311.1 or WP_083928884.1.
- Thiosulfate [extracellular space] ⇌ Thiosulfate [periplasm]. Thiosulfate transport via diffusion (extracellular to periplasm), encoded by WP_026362311.1 or WP_083928884.1.
- L-Valine [extracellular space] ⇌ L-Valine [periplasm]. L-valine transport via diffusion (extracellular to periplasm), encoded by WP_026362311.1 or WP_083928884.1.
- Zinc [extracellular space] ⇌ Zinc [periplasm]. Zinc (Zn+2) transport via diffusion (extracellular to periplasm), encoded by WP_026362311.1 or WP_083928884.1.

Genes: WP_020675363.1, WP_026362311.1, WP_083928884.1, WP_020676831.1, WP_020676978.1

Subsystem: Transport, Outer Membrane Porin